Glycolysis in Geomonas silvestris

Class: Carbohydrate degradation. Proteins placed by automatic annotation (unreviewed entries).

Sub-pathway: D-glyceraldehyde 3-phosphate and glycerone phosphate from D-glucose
Step 2 of 4: glucose-6-phosphate isomerase (EC 5.3.1.9). Genes: pgi (GMST_32030, A0A6V8MLJ9)
  alpha-D-glucose 6-phosphate = beta-D-fructose 6-phosphate [RHEA:11816]
Step 3 of 4: 6-phosphofructokinase (EC 2.7.1.11). Genes: pfkA (GMST_27020, A0A6V8MKC6), pfk-1 (GMST_35390, A0A6V8MMP7)
  beta-D-fructose 6-phosphate + ATP = beta-D-fructose 1,6-bisphosphate + ADP + H(+) [RHEA:16109]

Sub-pathway: D-glyceraldehyde 3-phosphate from glycerone phosphate
Step 1 of 1: triose-phosphate isomerase (EC 5.3.1.1). Genes: tpi (GMST_24270, A0A6V8MJH4)
  D-glyceraldehyde 3-phosphate = dihydroxyacetone phosphate [RHEA:18585]

Sub-pathway: pyruvate from D-glyceraldehyde 3-phosphate
Step 2 of 5: phosphoglycerate kinase (EC 2.7.2.3). Genes: pgk (GMST_24260, A0A6V8MJD8)
  (2R)-3-phosphoglycerate + ATP = (2R)-3-phospho-glyceroyl phosphate + ADP [RHEA:14801]
Step 3 of 5: phosphoglycerate mutase (2,3-diphosphoglycerate-dependent) (EC 5.4.2.11); phosphoglycerate mutase (2,3-diphosphoglycerate-independent) (EC 5.4.2.12). Genes: gpmI (GMST_08460, A0A6V8MEU6), gpmA (GMST_15960, A0A6V8MH00)
  (2R)-2-phosphoglycerate = (2R)-3-phosphoglycerate [RHEA:15901]
Step 4 of 5: phosphopyruvate hydratase (EC 4.2.1.11). Genes: eno (GMST_41250, A0A6V8MP54)
  (2R)-2-phosphoglycerate = phosphoenolpyruvate + H2O [RHEA:10164]
Step 5 of 5: pyruvate kinase (EC 2.7.1.40). Genes: pyk (GMST_42750, A0A6V8MPJ8)
  pyruvate + ATP = phosphoenolpyruvate + ADP + H(+) [RHEA:18157]

Not placed at a step:
Other members. Genes: pfk-2 (GMST_06240, A0A6V8MF76)
